Organism: Cynara cardunculus var. scolymus

Inferred computationally, by protein orthology, from the curated rice pathway; names of forms and residue numbers follow that pathway's proteins.

Steps (the source gives no order):

Step 1. ornithine aminotransferase
L-Orn + 2OG → L-Glu5S + L-Glu
Compartment: cytosol
Enzyme or catalyst: Ccrd_000488, L-ornithine transaminase activity (EC 2.6.1.13)
Where:
  L-Orn = L-ornithinium(1+)
  2OG = 2-oxoglutarate(2-)
  L-Glu5S = L-glutamic 5-semialdehyde zwitterion
  L-Glu = L-glutamate(1-)
Follows, from another pathway: arginase; glutamate-5-semialdehyde dehydrogenase

Step 2. pyrroline-5-carboxylate reductase
1PYR-5COOH + NAD(P)H + H+ → L-Pro + NAD(P)+
Compartment: cytosol
Enzyme or catalyst: Ccrd_008777, pyrroline-5-carboxylate reductase activity (EC 1.5.1.2)
Where:
  1PYR-5COOH = (S)-1-pyrroline-5-carboxylate
  NAD(P)H = any of NADH, NADPH
  L-Pro = L-proline zwitterion
  NAD(P)+ = any of NAD+, NADP+

Genes (2): Ccrd_000488, Ccrd_008777

Name of the pathway: Proline biosynthesis V (from arginine)
Plant Reactome R-CCD-1119318; GO: L-proline biosynthetic process (GO:0055129)

Part of: Amino acid biosynthesis